Selenocompound metabolism - Thermotoga maritima MSB8
KEGG pathway tmw00450
Organism: Thermotoga maritima MSB8 (Prokaryotes > Bacteria > Thermotogota > Thermotoga)
Genes are placed on KEGG's reference pathway by orthology. The organism may not use every step.
Class: Metabolism > Metabolism of other amino acids

Reactions:
* L-Selenocysteine => L-Alanine + Hydrogen selenide. L-Selenocysteine + Reduced acceptor <=> Hydrogen selenide + L-Alanine + Acceptor (R03599, EC 4.4.1.16). Catalysed by cysteine desulfurase / selenocysteine lyase: THMA_1397.
* Selenohomocysteine => L-Selenomethionine. Selenohomocysteine + 5-Methyltetrahydropteroyltri-L-glutamate <=> L-Selenomethionine + Tetrahydropteroyltri-L-glutamate (R09365, EC 2.1.1.13, 2.1.1.14). Catalysed by 5-methyltetrahydrofolate--homocysteine methyltransferase: THMA_0275; 5-methyltetrahydropteroyltriglutamate--homocysteine methyltransferase: THMA_1312.
* L-Selenomethionine => Selenomethionyl-tRNA(Met). ATP + L-Selenomethionine + tRNA(Met) <=> AMP + Diphosphate + Selenomethionyl-tRNA(Met) (R04773, EC 6.1.1.10). Catalysed by methionyl-tRNA synthetase: THMA_1107.
* Selenite => Hydrogen selenide. Hydrogen selenide + 3 NADP+ + 3 H2O <=> Selenite + 3 NADPH + 5 H+ (R03596, EC 1.8.1.9). Catalysed by thioredoxin reductase (NADPH): THMA_0891, THMA_0129.
* Methylselenic acid => Methaneselenol. 2 NADPH + 2 H+ + Methylselenic acid <=> 2 NADP+ + 2 H2O + Methaneselenol (R09372, EC 1.8.1.9). Catalysed by thioredoxin reductase (NADPH): THMA_0891, THMA_0129.
